Organism: Vanilla planifolia
Source: MapMan bin assignment (PLAZA 5.0)

Genes assigned to this bin (1):
- HPP92_019399

MapMan bin: Multi-process regulation > phosphatidylinositol and inositol phosphate system > biosynthesis > phosphatidylinositol kinase activities > phosphatidylinositol 4-kinase activities > phosphatidylinositol 4-kinase (PI4K-beta)
Identifier: 27.5.1.4.2.2
Parent bin: Multi-process regulation > phosphatidylinositol and inositol phosphate system > biosynthesis > phosphatidylinositol kinase activities > phosphatidylinositol 4-kinase activities
